FMN biosynthesis in Paecilomyces variotii

Class: Cofactor biosynthesis. Proteins placed by automatic annotation (unreviewed entries).

Sub-pathway: FMN from riboflavin (ATP route)
Step 1 of 1: riboflavin kinase (EC 2.7.1.26). Genes: C8Q69DRAFT_483089 (A0A443HHJ9)
  riboflavin + ATP = FMN + ADP + H(+) [RHEA:14357]
